5-phospho-alpha-D-ribose 1-diphosphate biosynthesis in Mucilaginibacter gossypii

Class: Metabolic intermediate biosynthesis. Proteins placed by automatic annotation (unreviewed entries).

Sub-pathway: 5-phospho-alpha-D-ribose 1-diphosphate from D-ribose 5-phosphate (route II)
Step 3 of 3: ribose 1,5-bisphosphate phosphokinase (EC 2.7.4.23). Genes: phnN (SAMN05192573_11896, A0A1G8JFP4)
  alpha-D-ribose 1,5-bisphosphate + ATP = 5-phospho-alpha-D-ribose 1-diphosphate + ADP [RHEA:20109]
